IMP biosynthesis via salvage pathway in Klenkia taihuensis

Class: Purine metabolism. Proteins placed by automatic annotation (unreviewed entries).

Sub-pathway: IMP from hypoxanthine
Step 1 of 1: hypoxanthine phosphoribosyltransferase (EC 2.4.2.8). Genes: SAMN05661030_1986 (A0A1I1N5V9)
  GMP + diphosphate = guanine + 5-phospho-alpha-D-ribose 1-diphosphate [RHEA:25424]
  IMP + diphosphate = hypoxanthine + 5-phospho-alpha-D-ribose 1-diphosphate [RHEA:17973]
